# Vitamin B6 metabolism - Skermanella rosea
KEGG pathway sroe00750
Organism: Skermanella rosea (Prokaryotes > Bacteria > Alphaproteobacteria > Skermanella)
Derived from the reference map by orthology, which does not show that the pathway is active here.
Class: Metabolism > Metabolism of cofactors and vitamins

## Pyridoxal phosphate biosynthesis, erythrose-4P => pyridoxal-P (module M00124, partly present)
Step 1: D-Erythrose 4-phosphate <=> 4-Phospho-D-erythronate. Reaction R01825. No gene is listed for this step.
Step 2: 4-Phospho-D-erythronate <=> 2-Oxo-3-hydroxy-4-phosphobutanoate. Reaction R04210. No gene is listed for this step.
Step 3: 2-Oxo-3-hydroxy-4-phosphobutanoate <=> O-Phospho-4-hydroxy-L-threonine. O-Phospho-4-hydroxy-L-threonine + 2-Oxoglutarate <=> 2-Oxo-3-hydroxy-4-phosphobutanoate + L-Glutamate (R05085, EC 2.6.1.52). Catalysed by phosphoserine aminotransferase: JL101_008995.
Step 4: O-Phospho-4-hydroxy-L-threonine => 2-Amino-3-oxo-4-phosphonooxybutyrate. O-Phospho-4-hydroxy-L-threonine + NAD+ <=> 2-Amino-3-oxo-4-phosphonooxybutyrate + NADH + H+ (R05681, EC 1.1.1.262). Catalysed by 4-hydroxythreonine-4-phosphate dehydrogenase: pdxA (JL101_007495).
Step 5: 2-Amino-3-oxo-4-phosphonooxybutyrate => 3-Amino-2-oxopropyl phosphate. 2-Amino-3-oxo-4-phosphonooxybutyrate <=> 3-Amino-2-oxopropyl phosphate + CO2 (R07406, EC 1.1.1.262). Catalysed by 4-hydroxythreonine-4-phosphate dehydrogenase: pdxA.
Step 6: 3-Amino-2-oxopropyl phosphate => Pyridoxine phosphate. 3-Amino-2-oxopropyl phosphate + 1-Deoxy-D-xylulose 5-phosphate <=> Pyridoxine phosphate + Orthophosphate + 2 H2O (R05838, EC 2.6.99.2). Catalysed by pyridoxine 5-phosphate synthase: JL101_014090.
Step 7: Pyridoxine phosphate => Pyridoxal phosphate. Pyridoxine phosphate + Oxygen <=> Hydrogen peroxide + Pyridoxal phosphate (R00278, EC 1.4.3.5). Catalysed by pyridoxamine 5'-phosphate oxidase: pdxH (JL101_007010).

## Further reactions
- O-Phospho-4-hydroxy-L-threonine => 4-Hydroxy-L-threonine. O-Phospho-4-hydroxy-L-threonine + H2O <=> 4-Hydroxy-L-threonine + Orthophosphate (R05086, EC 4.2.3.1). Catalysed by threonine synthase: thrC (JL101_023805).
- Pyridoxal => Pyridoxal phosphate. ATP + Pyridoxal <=> ADP + Pyridoxal phosphate (R00174, EC 2.7.1.35). Catalysed by pyridoxine kinase: pdxY (JL101_003830).
- Pyridoxine <=> Pyridoxal. Pyridoxine + Oxygen <=> Pyridoxal + Hydrogen peroxide (R01711, EC 1.4.3.5). Catalysed by pyridoxamine 5'-phosphate oxidase: pdxH.
- Pyridoxine => Pyridoxine phosphate. ATP + Pyridoxine <=> ADP + Pyridoxine phosphate (R01909, EC 2.7.1.35). Catalysed by pyridoxine kinase: pdxY.
- Pyridoxamine phosphate => Pyridoxal phosphate. Pyridoxamine phosphate + H2O + Oxygen <=> Pyridoxal phosphate + Ammonia + Hydrogen peroxide (R00277, EC 1.4.3.5). Catalysed by pyridoxamine 5'-phosphate oxidase: pdxH.
- Pyridoxamine <=> Pyridoxal. Pyridoxamine + H2O + Oxygen <=> Pyridoxal + Ammonia + Hydrogen peroxide (R01710, EC 1.4.3.5). Catalysed by pyridoxamine 5'-phosphate oxidase: pdxH.
- Pyridoxamine => Pyridoxamine phosphate. ATP + Pyridoxamine <=> ADP + Pyridoxamine phosphate (R02493, EC 2.7.1.35). Catalysed by pyridoxine kinase: pdxY.

## Compounds on the reference map, across all species
Pyridoxal phosphate; L-Glutamine; D-Ribose 5-phosphate; D-Glyceraldehyde 3-phosphate; Succinate semialdehyde; Pyridoxal; Glycolaldehyde; D-Erythrose 4-phosphate; Pyridoxine; Pyridoxamine; Pyridoxine phosphate; Pyridoxamine phosphate; 4-Pyridoxate; 4-Pyridoxolactone; 2-(Acetamidomethylene)succinate; 3-Hydroxy-2-methylpyridine-5-carboxylate; 4-Phospho-D-erythronate; 2-(Hydroxymethyl)-4-oxobutanoate; 3-Hydroxy-2-methylpyridine-4,5-dicarboxylate; 2-(Hydroxymethyl)-3-(acetamidomethylene)succinate; 3-Hydroxy-4-hydroxymethyl-2-methylpyridine-5-carboxylate; 2-Methyl-3-hydroxy-5-formylpyridine-4-carboxylate; Isopyridoxal; 5-Pyridoxolactone; 2-Oxo-3-hydroxy-4-phosphobutanoate; O-Phospho-4-hydroxy-L-threonine; 4-Hydroxy-L-threonine; 2-Amino-3-oxo-4-phosphonooxybutyrate; 3-Amino-2-oxopropyl phosphate

## Related pathways
- Glycolysis / Gluconeogenesis; Pentose phosphate pathway; Glyoxylate and dicarboxylate metabolism; Butanoate metabolism; Thiamine metabolism
